Target: Tekt5
Organism: Mus musculus (translated from human by orthology)
Identifier: G5E8A8
Protein name: Tektin-5

Regulation collected from pathway and interaction resources:
1. Binding partners, no direction known: Tns2 [HuRI, IntAct; PMID 25416956, 32296183]